Pathway: Glycerophospholipid metabolism - Pseudonocardia alni
KEGG pathway palq00564
Organism: Pseudonocardia alni (Prokaryotes > Bacteria > Actinomycetota > Pseudonocardia)
The steps and any description are KEGG's general ones. This genome's genes are matched to them by orthology.
Only part of this genome's gene assignments is listed here.
Class: Metabolism > Lipid metabolism

Reactions
sn-Glycerol 3-phosphate <=> Glycerone phosphate. sn-Glycerol 3-phosphate + NAD+ <=> Glycerone phosphate + NADH + H+ (R00842, EC 1.1.1.94). Catalysed by glycerol-3-phosphate dehydrogenase (NAD(P)+): PaSha_17205.
sn-Glycerol 3-phosphate <=> Glycerone phosphate. sn-Glycerol 3-phosphate + NADP+ <=> Glycerone phosphate + NADPH + H+ (R00844, EC 1.1.1.94). Catalysed by glycerol-3-phosphate dehydrogenase (NAD(P)+): PaSha_17205.
Ethanolamine <=> Acetaldehyde. Ethanolamine <=> Acetaldehyde + Ammonia (R00749, EC 4.3.1.7). Catalysed by ethanolamine ammonia-lyase large subunit: PaSha_18065; ethanolamine ammonia-lyase small subunit: eutC (PaSha_18060).
CDP-diacylglycerol => Phosphatidylglycerophosphate. CDP-diacylglycerol + sn-Glycerol 3-phosphate <=> CMP + Phosphatidylglycerophosphate (R01801, EC 2.7.8.5). Catalysed by CDP-diacylglycerol---glycerol-3-phosphate 3-phosphatidyltransferase: pgsA (PaSha_02730).
